Gut microbiome atlas model msp_1173c: fatty acid beta-oxidation II (peroxisome)
Organism: unclassified Oscillospiraceae (metagenomic species pangenome msp_1173c)
5 reactions.
The model file names no subsystems; reactions are grouped by the subsystem or pathway that their identifiers have in BiGG, VMH, KEGG or MetaCyc, so a group may be only a fragment of its pathway.

reaction | equation | compartment | EC | gene rule | PMID
acyl-CoA oxidase (octadecanoyl-CoA), peroxisomal | O2 + strcoa → H2O2 + (2E)-Octadecenoyl-CoA | cytosol | 1.3.3.6 | - | -
acyl-CoA oxidase (hexadecanoyl-CoA), peroxisomal | O2 + Palmitoyl-CoA → H2O2 + (2E)-Hexadecenoyl-CoA | cytosol | 1.3.3.6 | - | -
acyl-CpA oxidase (tetradecanoyl-CoA), peroxisomal | O2 + Myristoyl-CoA → H2O2 + (2E)-Tetradecenoyl-CoA | cytosol | 1.3.3.6 | - | -
acyl-CoA oxidase (dodecanoyl-CoA), peroxisomal | O2 + Lauroyl-CoA → H2O2 + (2E)-Dodecenoyl-CoA | cytosol | 1.3.3.6 | - | -
acyl-CoA oxidase (decanoyl-CoA), peroxisomal | O2 + Decanoyl-CoA → H2O2 + (2E)-Decenoyl-CoA | cytosol | 1.3.3.6 | - | -